NAD Metabolism in Sphingomonas azotifigens NBRC 15497
Subsystem of EMBL GEMs Sphingomonas azotifigens NBRC 15497, a genome-scale metabolic model of Sphingomonas azotifigens NBRC 15497. It holds 5 reactions and 2 genes.
The model file names no subsystems; reactions are grouped by the subsystem or pathway that their identifiers have in BiGG, VMH, KEGG or MetaCyc, so a group may be only a fragment of its pathway.

reaction | equation | compartment | EC | gene rule | PMID
NADS2: Nicotinate-mononucleotide adenylyltransferase | ATP + Deamino-NAD+ + L-Glutamine + H2O => AMP + L-Glutamate + H+ + Nicotinamide adenine dinucleotide + Diphosphate | cytosol | 6.3.5.1 | WP_084582673.1 | -
NMNHYD: Nicotinamide ribonucleotide phosphohydrolase | H2O + NMN => Phosphate + N Ribosylnicotinamide C11H15N2O5 | cytosol | 3.1.3.5 | WP_084584214.1 | -
NP1: Nucleotide phosphatase | H+ + Nicotinate + Alpha-D-Ribose 1-phosphate => Phosphate + Nicotinate D-ribonucleoside | cytosol | 2.4.2.1 | - | -
NICRNS: Nicotinate D-ribonucleotide synthase (ATP) | ATP + Nicotinate D-ribonucleoside => ADP + H+ + Nicotinate D-ribonucleotide | cytosol | 2.7.1.173 | WP_084584214.1 | -
NT5C: 5'-nucleotidase | H2O + Nicotinate D-ribonucleotide => Phosphate + Nicotinate D-ribonucleoside | cytosol | 3.1.3.5 | - | -